Adenosylcobalamin biosynthesis in Mesonia algae

Class: Cofactor biosynthesis. Proteins placed by automatic annotation (unreviewed entries).

Sub-pathway: adenosylcobalamin from cob(II)yrinate a,c-diamide
Step 2 of 7: corrinoid adenosyltransferase (EC 2.5.1.17). Genes: LX95_02742 (A0A2W7HVB4)
  2 cob(II)yrinate a,c diamide + reduced [electron-transfer flavoprotein] + 2 ATP = 2 adenosylcob(III)yrinate a,c-diamide + 2 triphosphate + oxidized [electron-transfer flavoprotein] + 3 H(+) [RHEA:11528]
  2 cob(II)alamin + reduced [electron-transfer flavoprotein] + 2 ATP = 2 adenosylcob(III)alamin + 2 triphosphate + oxidized [electron-transfer flavoprotein] + 3 H(+) [RHEA:28671]
